RNA biosynthesis > transcriptional regulation > GRF-GIF transcription factor complex > cofactor component GIF
Sorghum bicolor, MapMan bin assignment (PLAZA 5.0)

Identifier: 15.5.50.2
Parent bin: RNA biosynthesis > transcriptional regulation > GRF-GIF transcription factor complex

Genes assigned to this bin (3):
- LOC8059943 (GRF1-interacting factor 1)
- LOC8064085 (GRF1-interacting factor 2)
- LOC8068289 (GRF1-interacting factor 2)
